Organism: Micromonas commoda
Source: MapMan bin assignment (PLAZA 5.0)

Reductase (2):
MCO01G186, MCO04G054

Nitrite reductase (1):
MCO01G555

MapMan bin: Nutrient uptake > nitrogen assimilation > nitrate assimilation
Identifier: 25.1.3
Parent bin: Nutrient uptake > nitrogen assimilation
Child terms with annotated genes: Nutrient uptake > nitrogen assimilation > nitrate assimilation > nitrate reductase (2); Nutrient uptake > nitrogen assimilation > nitrate assimilation > nitrite reductase (1)
